Pathway: Sulfur metabolism - Methanothermococcus okinawensis
KEGG pathway mok00920
Organism: Methanothermococcus okinawensis (Prokaryotes > Archaea > Methanobacteriota > Methanothermococcus)
Projected from a reference pathway through KEGG orthologs, so not all of it need apply to this organism.
Class: Metabolism > Energy metabolism

Reactions
- 3'-Phosphoadenylyl sulfate => Sulfite. Thioredoxin + 3'-Phosphoadenylyl sulfate <=> Thioredoxin disulfide + Sulfite + Adenosine 3',5'-bisphosphate (R02021, EC 1.8.4.8). Catalysed by phosphoadenosine phosphosulfate reductase: Metok_0750.

Other genes on the map
- Metok_0190: hypothetical protein [K15553]
- Metok_0638: ABC-type transporter, integral membrane subunit [K15554]
- Metok_0637: Taurine-transporting ATPase [K15555; EC 7.6.2.14]
